FMN biosynthesis in Penicillium griseofulvum

Class: Cofactor biosynthesis. Proteins placed by automatic annotation (unreviewed entries).

Sub-pathway: FMN from riboflavin (ATP route)
Step 1 of 1: riboflavin kinase (EC 2.7.1.26). Genes: PGRI_065980 (A0A135LPY3)
  riboflavin + ATP = FMN + ADP + H(+) [RHEA:14357]
